Organism: Petasospora fabianii. Proteins placed by automatic annotation (unreviewed entries).

Other members. Genes: BON22_0201 (A0A061AJE2)

Pathway: pyridoxal 5'-phosphate salvage (cofactor metabolism) in Petasospora fabianii.
